MapMan bin: Protein translocation > nucleus > nucleocytoplasmic transport > nuclear pore complex (NPC) > outer ring > scaffold nucleoporin (NUP43)
Species: Oryza sativa ssp. indica
Database: MapMan bin assignment (PLAZA 5.0)
Identifier: 23.5.1.1.1.6
Parent bin: Protein translocation > nucleus > nucleocytoplasmic transport > nuclear pore complex (NPC) > outer ring

Genes assigned to this bin (1):
- OsR498G0815585300.01
